Type IV secretion system in Peribacillus butanolivorans PHB-7a

Genome GCF_003410415.1 (Bacilli); 1 of 18 orthologous groups present.

- TraF, Type IV secretion/DNA transfer system protease TraF (COG4959): DTO10_RS05535 (WP_053347358.1, 182 aa)
Not found in this genome: VirB1 (COG6031), VirB2 (COG3838), VirB3 (COG3702), VirB4 (COG3451), VirB5 (COG6032), VirB6 (COG3704), VirB7 (COG6033), VirB8 (COG3736), VirB9 (COG3504), VirB10 (COG2948), VirB11 (COG0630), VirD2 (COG3843), VirD4 (COG3505), VirJ (COG3946), TrbD (COG5268), TrbF (COG3701), TrbL (COG3846)
